Serine biosynthesis in Thermofilum adornatum 1910b

Genome GCF_000446015.1 (Crenarchaeota); 1 of 4 orthologous groups present.

- SerA, Phosphoglycerate dehydrogenase (COG0111; EC 1.1.1.95): N186_RS09295 (WP_020963570.1, 320 aa)
  (2R)-3-phosphoglycerate + NAD(+) = 3-phosphooxypyruvate + NADH + H(+)
Not found in this genome: SerC (COG1932), SerB (COG0560), GlyA (COG0112)
